1241978.5 (emmamglass/ProbioticsAndWomensHealth): Xylene degradation
Organism: Chryseobacterium bernardetii
5 reactions and 2 genes.
The model file names no subsystems; reactions are grouped by the subsystem or pathway that their identifiers have in BiGG, VMH, KEGG or MetaCyc, so a group may be only a fragment of its pathway.
Gene identifiers with a prefix, such as sdj:NCTC13534_00262, appear to be sequence matches in KEGG and can belong to other species.

1. 4-Methylcatechol:oxygen 2,3-oxidoreductase(decyclizing), EC 1.13.11.2
   O2 + 4-Methylcatechol -> 2-Hydroxy-5-methyl-cis,cis-muconic semialdehyde + H+  (cytosol)
   Genes: sdj:NCTC13534_00262

2. 3-Methylcatechol:oxygen 2,3-oxidoreductase(decyclizing), EC 1.13.11.2
   O2 + 3-Methylcatechol -> 2-Hydroxy-6-oxo-hept-2,4-dienoate + H+  (cytosol)
   Genes: sdj:NCTC13534_00262

3. 4-Methylbenzyl alcohol:NAD+ oxidoreductase, EC 1.1.1.90
   4-Tolylcarbinol + NAD <-> p-Tolualdehyde + NADH + H+  (cytosol)
   Genes: cben:EG339_01550

4. rxn03650, EC 1.1.1.90
   2-Methylbenzyl alcohol + NAD <-> o-Tolualdehyde + NADH + H+  (cytosol)
   Genes: cben:EG339_01550

5. Benzyl alcohol dehydrogenase, EC 1.1.1.90
   3-methylbenzylalcohol + NAD <-> m-Tolualdehyde + NADH + H+  (cytosol)
   Genes: cben:EG339_01550

Genes: sdj:NCTC13534_00262, cben:EG339_01550